Membrane Metabolism in Actinomadura atramentaria DSM 43919 SF2197
Subsystem of EMBL GEMs Actinomadura atramentaria DSM 43919 SF2197, a genome-scale metabolic model of Actinomadura atramentaria DSM 43919 SF2197. It holds 12 reactions and 3 genes.
The model file names no subsystems; reactions are grouped by the subsystem or pathway that their identifiers have in BiGG, VMH, KEGG or MetaCyc, so a group may be only a fragment of its pathway.

- 3 H+ + (S)-Methylmalonyl-CoA + 2 NADPH + Arachidic acid -> CO2 + CoA + H2O + 2 NADP+ + Methyl behenic acid in the cytosol. FASm220, encoded by WP_026341320.1.
- 3 H+ + (S)-Methylmalonyl-CoA + 2 NADPH + Methyl behenic acid -> CO2 + CoA + H2O + 2 NADP+ + Dimethyl lignoceric acid in the cytosol. FASm240, encoded by WP_026341320.1.
- 3 H+ + (S)-Methylmalonyl-CoA + 2 NADPH + Dimethyl lignoceric acid -> CO2 + CoA + H2O + 2 NADP+ + Tri-methyl hexacosanoate in the cytosol. FASm260, encoded by WP_026341320.1.
- 3 H+ + (S)-Methylmalonyl-CoA + 2 NADPH + Tri-methyl hexacosanoate -> CO2 + CoA + H2O + 2 NADP+ + Tetra-methyl octacosanoate in the cytosol. FASm280, encoded by WP_026341320.1.
- 2 H+ + 2 Tetra-methyl octacosanoate + Phthiocerol A -> 2 H2O + Phthiocerol dimycocerosate A (Mtb) in the cytosol. PDIMAS, encoded by WP_019634573.1.
- Acyl carrier protein + Arachidyl coenzyme A <-> CoA + Eicosanoyl-ACP (n-C20:0) in the cytosol. ARACHTA, no gene assigned.
- 14 H+ + 2 Malonyl-CoA + 2 (S)-Methylmalonyl-CoA + 10 NADPH + Eicosanoyl-ACP (n-C20:0) -> 2 CO2 + 4 CoA + 5 H2O + 10 NADP+ + Phthiocerol precursor bound ACP in the cytosol. PREPTHS, no gene assigned.
- H2O + Phthiocerol precursor bound ACP -> Acyl carrier protein + H+ + Phthiocerol precursor in the cytosol. PREPHACPH, encoded by WP_019634304.1.
- Acyl carrier protein + Phthiocerol precursor bound coenzyme A <-> CoA + Phthiocerol precursor bound ACP in the cytosol. PREPTTA, no gene assigned.
- ATP + CoA + Phthiocerol precursor -> AMP + Diphosphate + Phthiocerol precursor bound coenzyme A in the cytosol. FACOALPREPH, encoded by WP_019634573.1.
- H+ + Phthiocerol precursor -> CO2 + Phthiodolone in the cytosol. PHTHDLS, no gene assigned.
- S-Adenosyl-L-methionine + NADPH + Phthiodolone -> S-Adenosyl-L-homocysteine + NADP+ + Phthiocerol A in the cytosol. PHTHS, no gene assigned.

Genes: WP_019634573.1, WP_026341320.1, WP_019634304.1